Carbapenem biosynthesis - Shewanella maritima
KEGG pathway smai00332
Organism: Shewanella maritima (Prokaryotes > Bacteria > other Gammaproteobacteria > Shewanella)
Genes are placed on KEGG's reference pathway by orthology. The organism may not use every step.
Class: Metabolism > Biosynthesis of other secondary metabolites

Carbapenems are broad-spectrum beta-lactam antibiotics, which are often considered as the antibiotics of last resort. A naturally occurring carbapenem, thienamycin, was first discovered in Streptomyces cattleya. This diagram shows how a simple carbapenem, carbapenem-3-carboxylate, is synthesized from malonyl-CoA and pyrroline-5-carboxylate. For structurally complex carbapenems, such as thienamycin, olivanic acid, epi-thienamycin and carbapenems of the OA-6129 group, uncertainty remains about the mechanism and timing for the inversion of the C-5 carbapenam bridgehead, the desaturation of the C-2/C-3 bond and the attachment of the C-2 and C-6 side chains.

## Reactions
* L-Glutamate => L-Glutamyl 5-phosphate. ATP + L-Glutamate <=> ADP + L-Glutamyl 5-phosphate (R00239, EC 2.7.2.11). Catalysed by glutamate 5-kinase: EXU30_05570.
* L-Glutamyl 5-phosphate => L-Glutamate 5-semialdehyde. L-Glutamate 5-semialdehyde + Orthophosphate + NADP+ <=> L-Glutamyl 5-phosphate + NADPH + H+ (R03313, EC 1.2.1.41). Catalysed by glutamate-5-semialdehyde dehydrogenase: EXU30_05565.
